# Pentose phosphate pathway - Stappia indica
KEGG pathway siw00030
Organism: Stappia indica (Prokaryotes > Bacteria > Alphaproteobacteria > Stappia)
Genes are placed on KEGG's reference pathway by orthology. The organism may not use every step.
Class: Metabolism > Carbohydrate metabolism

Pentose phosphate pathway, non-oxidative phase, fructose-6P => ribose-5P (module M00007, complete in this genome):
(1) D-Fructose 6-phosphate + D-Glyceraldehyde 3-phosphate <=> D-Erythrose 4-phosphate + D-Xylulose 5-phosphate (R01067, EC 2.2.1.1). Catalysed by transketolase: tkt (GH266_10120), GH266_07025, GH266_07030.
(2) D-Erythrose 4-phosphate + D-Fructose 6-phosphate <=> Sedoheptulose 7-phosphate + D-Glyceraldehyde 3-phosphate. Sedoheptulose 7-phosphate + D-Glyceraldehyde 3-phosphate <=> D-Erythrose 4-phosphate + D-Fructose 6-phosphate (R08575, EC 2.2.1.2). Catalysed by transaldolase: fsa (GH266_15505).
(3) Sedoheptulose 7-phosphate + D-Glyceraldehyde 3-phosphate <=> D-Ribose 5-phosphate + D-Xylulose 5-phosphate (R01641, EC 2.2.1.1). Catalysed by transketolase: tkt, GH266_07025, GH266_07030.
(4) D-Xylulose 5-phosphate <=> D-Ribulose 5-phosphate. D-Ribulose 5-phosphate <=> D-Xylulose 5-phosphate (R01529, EC 5.1.3.1). Catalysed by ribulose-phosphate 3-epimerase: GH266_05625.
(5) D-Ribulose 5-phosphate <=> D-Ribose 5-phosphate. D-Ribose 5-phosphate <=> D-Ribulose 5-phosphate (R01056, EC 5.3.1.6). Catalysed by ribose 5-phosphate isomerase A: rpiA (GH266_03465).

Pentose phosphate pathway (Pentose phosphate cycle) (module M00004, partly present):
(1) beta-D-Glucose 6-phosphate => D-Glucono-1,5-lactone 6-phosphate. beta-D-Glucose 6-phosphate + NADP+ <=> D-Glucono-1,5-lactone 6-phosphate + NADPH + H+ (R02736, EC 1.1.1.363, 1.1.1.49). Catalysed by glucose-6-phosphate 1-dehydrogenase: zwf (GH266_06340). Alternatively: beta-D-Glucose 6-phosphate + NAD+ <=> D-Glucono-1,5-lactone 6-phosphate + NADH + H+ (R10907, EC 1.1.1.363). Catalysed by glucose-6-phosphate 1-dehydrogenase: zwf.
(2) D-Glucono-1,5-lactone 6-phosphate => 6-Phospho-D-gluconate. Reaction R02035. No gene is listed for this step.
(3) 6-Phospho-D-gluconate => D-Ribulose 5-phosphate. Reaction R01528 or R10221. No gene is listed for this step.
(4) D-Ribulose 5-phosphate <=> D-Xylulose 5-phosphate. Reaction R01529 (GH266_05625), as in step 4 of module M00007.
(5) From the product of step 3: D-Ribulose 5-phosphate <=> D-Ribose 5-phosphate. Reaction R01056 (rpiA), as in step 5 of module M00007.
(6) D-Ribose 5-phosphate + D-Xylulose 5-phosphate <=> Sedoheptulose 7-phosphate + D-Glyceraldehyde 3-phosphate. Reaction R01641 (tkt, GH266_07025, GH266_07030), as in step 3 of module M00007.
(7) Sedoheptulose 7-phosphate + D-Glyceraldehyde 3-phosphate <=> D-Erythrose 4-phosphate + D-Fructose 6-phosphate. Reaction R08575 (fsa), as in step 2 of module M00007.
(8) D-Erythrose 4-phosphate + D-Xylulose 5-phosphate <=> D-Fructose 6-phosphate + D-Glyceraldehyde 3-phosphate. Reaction R01067 (tkt, GH266_07025, GH266_07030), as in step 1 of module M00007.
(9) D-Fructose 6-phosphate <=> alpha-D-Glucose 6-phosphate. alpha-D-Glucose 6-phosphate <=> D-Fructose 6-phosphate (R13199, EC 5.3.1.9). Catalysed by glucose-6-phosphate isomerase: GH266_06365.
(10) alpha-D-Glucose 6-phosphate <=> beta-D-Glucose 6-phosphate (R02739, EC 5.3.1.9). Catalysed by glucose-6-phosphate isomerase: GH266_06365.

Entner-Doudoroff pathway, glucose-6P => glyceraldehyde-3P + pyruvate (module M00008, partly present):
(1) beta-D-Glucose 6-phosphate => D-Glucono-1,5-lactone 6-phosphate. Reaction R02736 (zwf), as in step 1 of module M00004.
(2) D-Glucono-1,5-lactone 6-phosphate => 6-Phospho-D-gluconate. Reaction R02035. No gene is listed for this step.
(3) 6-Phospho-D-gluconate => 2-Dehydro-3-deoxy-6-phospho-D-gluconate. 6-Phospho-D-gluconate <=> 2-Dehydro-3-deoxy-6-phospho-D-gluconate + H2O (R02036, EC 4.2.1.12). Catalysed by phosphogluconate dehydratase: GH266_06345.
(4) 2-Dehydro-3-deoxy-6-phospho-D-gluconate <=> D-Glyceraldehyde 3-phosphate + Pyruvate (R05605, EC 4.1.2.14). Catalysed by 2-dehydro-3-deoxyphosphogluconate aldolase / (4S)-4-hydroxy-2-oxoglutarate aldolase: eda (GH266_06350).

Further reactions:
  D-Fructose 1,6-bisphosphate <=> D-Glyceraldehyde 3-phosphate. D-Fructose 1,6-bisphosphate <=> Glycerone phosphate + D-Glyceraldehyde 3-phosphate (R01068, EC 4.1.2.13). Catalysed by fructose-bisphosphate aldolase, class I: GH266_10140.
  D-Ribose 5-phosphate <=> 5-Phospho-alpha-D-ribose 1-diphosphate. ATP + D-Ribose 5-phosphate <=> AMP + 5-Phospho-alpha-D-ribose 1-diphosphate (R01049, EC 2.7.6.1). Catalysed by ribose-phosphate pyrophosphokinase: prs (GH266_07530).
  2-Dehydro-3-deoxy-D-gluconate => 2-Dehydro-3-deoxy-6-phospho-D-gluconate. ATP + 2-Dehydro-3-deoxy-D-gluconate <=> ADP + 2-Dehydro-3-deoxy-6-phospho-D-gluconate (R01541, EC 2.7.1.45). Catalysed by 2-dehydro-3-deoxygluconokinase: GH266_11070.
  D-Fructose 1,6-bisphosphate => D-Fructose 6-phosphate. D-Fructose 1,6-bisphosphate + H2O <=> D-Fructose 6-phosphate + Orthophosphate (R00762, EC 3.1.3.11). Catalysed by fructose-1,6-bisphosphatase II / sedoheptulose-1,7-bisphosphatase: glpX (GH266_00720).
  alpha-D-Glucose 6-phosphate <=> beta-D-Fructose 6-phosphate (R02740, EC 5.3.1.9). Catalysed by glucose-6-phosphate isomerase: GH266_06365.
  D-Gluconic acid => 2-Keto-D-gluconic acid. D-Gluconic acid + FAD <=> 2-Keto-D-gluconic acid + FADH2 (R01741, EC 1.1.99.3). Catalysed by gluconate 2-dehydrogenase alpha chain: GH266_09000; gluconate 2-dehydrogenase gamma chain: GH266_09005.
  D-Glycerate => 2-Phospho-D-glycerate. D-Glycerate + ATP <=> 2-Phospho-D-glycerate + ADP (R08572, EC 2.7.1.165). Catalysed by glycerate 2-kinase: GH266_10360.
  D-Ribose <=> D-Ribose 5-phosphate. ATP + D-Ribose <=> ADP + D-Ribose 5-phosphate (R01051, EC 2.7.1.15). Catalysed by ribokinase: GH266_16940.
  alpha-D-Ribose 1-phosphate <=> D-Ribose 5-phosphate (R01057, EC 5.4.2.2, 5.4.2.7). Catalysed by phosphopentomutase: GH266_16915; phosphomannomutase / phosphoglucomutase: GH266_22520.
  beta-D-Glucose <=> D-Glucono-1,5-lactone. beta-D-Glucose + NAD+ <=> D-Glucono-1,5-lactone + NADH + H+ (R01520, EC 1.1.1.47). Catalysed by glucose 1-dehydrogenase: GH266_10210.
  beta-D-Glucose <=> D-Glucono-1,5-lactone. beta-D-Glucose + NADP+ <=> D-Glucono-1,5-lactone + NADPH + H+ (R01521, EC 1.1.1.47). Catalysed by glucose 1-dehydrogenase: GH266_10210.
  2-Deoxy-D-ribose 1-phosphate <=> 2-Deoxy-D-ribose 5-phosphate (R02749, EC 5.4.2.7). Catalysed by phosphopentomutase: GH266_16915.
  2-Deoxy-D-ribose 5-phosphate <=> D-Glyceraldehyde 3-phosphate. 2-Deoxy-D-ribose 5-phosphate <=> D-Glyceraldehyde 3-phosphate + Acetaldehyde (R01066, EC 4.1.2.4). Catalysed by deoxyribose-phosphate aldolase: deoC (GH266_16905).
  Deoxyribose <=> 2-Deoxy-D-ribose 5-phosphate. 2-Deoxy-D-ribose 5-phosphate + ADP <=> Deoxyribose + ATP (R02750, EC 2.7.1.15). Catalysed by ribokinase: GH266_16940.
  D-Ribose 1,5-bisphosphate => 5-Phospho-alpha-D-ribose 1-diphosphate. D-Ribose 1,5-bisphosphate + ATP <=> 5-Phospho-alpha-D-ribose 1-diphosphate + ADP (R06836, EC 2.7.4.23). Catalysed by ribose 1,5-bisphosphokinase: phnN (GH266_08065).

Modules complete in this genome:
  Glucuronate degradation, glucuronate => pyruvate + glyceraldehyde-3P (M00061)
  PRPP biosynthesis, ribose-5P => PRPP (M00005)
  Pentose phosphate pathway, non-oxidative phase, fructose-6P => ribose-5P (M00007)
